Organism: Brassica oleracea

Inferred computationally, by protein orthology, from the curated rice pathway; names of forms and residue numbers follow that pathway's proteins.

Steps (the source gives no order):

Step 1: Methylglyoxal formation from amino acetone
Reaction: aminoacetone [cytosol] + H2O + O2 [cytosol] -> NH3 [cytosol] + H2O2 [cytosol] + MGXL [cytosol]
Catalysed by: LOC106302675 [cytosol], primary methylamine oxidase activity (EC 1.4.3.21)
Where:
  MGXL = methylglyoxal

Step 2: Threonine to glycine formation
Reaction: L-Thr -> Gly + CH3CHO
Compartment: cytosol
Catalysed by: Homologues of Threonine aldolase, L-allo-threonine aldolase activity (EC 4.1.2.49)
Where:
  L-Thr = L-threonine zwitterion
  Gly = glycine zwitterion
  CH3CHO = acetaldehyde
  Homologues of Threonine aldolase = any of Bo00891s060, LOC106294563, LOC106312120, Bo8g056930, LOC106343841

Members (6): Bo00891s060, Bo8g056930, LOC106294563, LOC106302675, LOC106312120, LOC106343841

Name of the pathway: Threonine degradation
Plant Reactome R-BOL-1119271; GO: L-threonine catabolic process (GO:0006567)

Part of: Amino acid catabolism